One subsystem of ccrgem Chondrus 1.3, a genome-scale metabolic model of Chondrus crispus: 6 reactions and 1 gene.

1. methionyl aminopeptidase
   H2O + an N-terminal-L-methionyl-L-valyl-[protein] => L-methionine + an N-terminal L-valyl-[protein]  (cytosol)
   Genes: CHC_T00008747001

2. methionyl aminopeptidase
   H2O + an N-terminal-L-methionyl-L-threonyl-[protein] => an N-terminal L-threonyl-[protein] + L-methionine  (cytosol)
   Genes: CHC_T00008747001

3. methionyl aminopeptidase
   an N-terminal-L-methionyl-L-cysteinyl-[protein] + H2O => L-methionine + an N-terminal L-cysteinyl-[protein]  (cytosol)
   Genes: CHC_T00008747001

4. methionyl aminopeptidase
   an N-terminal-L-methionyl-L-alanyl-[protein] + H2O => an N-terminal L-alanyl-[protein] + L-methionine  (cytosol)
   Genes: CHC_T00008747001

5. methionyl aminopeptidase
   H2O + an N-terminal-L-methionyl-L-seryl-[protein] => an N-terminal L-seryl-[protein] + L-methionine  (cytosol)
   Genes: CHC_T00008747001

6. methionyl aminopeptidase
   an N-terminal-L-methionyl-glycyl-[protein] + H2O => an N-terminal glycyl-[protein] + L-methionine  (cytosol)
   Genes: CHC_T00008747001

Subsystem: Ac/N-end rule pathway